Membrane Lipid Metabolism in Ensifer adhaerens Casida A
Subsystem of EMBL GEMs Ensifer adhaerens Casida A, a genome-scale metabolic model of Ensifer adhaerens Casida A. It holds 59 reactions and 32 genes.
The model file names no subsystems; reactions are grouped by the subsystem or pathway that their identifiers have in BiGG, VMH, KEGG or MetaCyc, so a group may be only a fragment of its pathway.

1. Acyl-CoA dehydrogenase (butanoyl-CoA) (ACOAD1f), EC 1.3.99.3
   Butanoyl-CoA + Flavin adenine dinucleotide oxidized <=> Crotonoyl-CoA + Flavin adenine dinucleotide reduced  (cytosol)
   Genes: FA04_RS25250 [WP_029742745_1] or FA04_RS32495 [WP_034796257_1] or FA04_RS00850 [WP_034797133_1] or FA04_RS02525 [WP_034801137_1]

2. 3-hydroxyacyl-CoA dehydratase (3-hydroxybutanoyl-CoA) (ECOAH1), EC 4.2.1.55
   (S)-3-Hydroxybutanoyl-CoA <=> Crotonoyl-CoA + H2O  (cytosol)
   Genes: FA04_RS11655 [WP_034791976_1] or FA04_RS32515 [WP_034796250_1] or FA04_RS19765 [WP_034797495_1] or FA04_RS04905 [WP_034803661_1]

3. Acyl-CoA dehydrogenase (hexanoyl-CoA) (ACOAD2f), EC 1.3.99.3
   Flavin adenine dinucleotide oxidized + Hexanoyl-CoA (n-C6:0CoA) <=> Flavin adenine dinucleotide reduced + Trans-Hex-2-enoyl-CoA  (cytosol)
   Genes: FA04_RS25250 [WP_029742745_1] or FA04_RS32495 [WP_034796257_1] or FA04_RS00850 [WP_034797133_1] or FA04_RS02525 [WP_034801137_1]

4. 3-hydroxyacyl-CoA dehydratase (3-hydroxyhexanoyl-CoA) (ECOAH2), EC 4.2.1.74
   (S)-3-Hydroxyhexanoyl-CoA <=> H2O + Trans-Hex-2-enoyl-CoA  (cytosol)
   Genes: FA04_RS11655 [WP_034791976_1] or FA04_RS19765 [WP_034797495_1] or FA04_RS04905 [WP_034803661_1]

5. Acyl-CoA dehydrogenase (octanoyl-CoA) (ACOAD3f), EC 1.3.99.3
   Flavin adenine dinucleotide oxidized + Octanoyl-CoA (n-C8:0CoA) <=> Flavin adenine dinucleotide reduced + Trans-Oct-2-enoyl-CoA  (cytosol)
   Genes: FA04_RS25250 [WP_029742745_1] or FA04_RS32495 [WP_034796257_1] or FA04_RS00850 [WP_034797133_1] or FA04_RS02525 [WP_034801137_1]

6. 3-hydroxyacyl-CoA dehydratase (3-hydroxyoctanoyl-CoA) (ECOAH3), EC 4.2.1.74
   (S)-3-Hydroxyoctanoyl-CoA <=> H2O + Trans-Oct-2-enoyl-CoA  (cytosol)
   Genes: FA04_RS11655 [WP_034791976_1] or FA04_RS19765 [WP_034797495_1] or FA04_RS04905 [WP_034803661_1]

7. Acyl-CoA dehydrogenase (dodecanoyl-CoA) (ACOAD5f), EC 1.3.99.3
   Dodecanoyl-CoA (n-C12:0CoA) + Flavin adenine dinucleotide oxidized => Trans-Dodec-2-enoyl-CoA + Flavin adenine dinucleotide reduced  (cytosol)
   Genes: FA04_RS25250 [WP_029742745_1] or FA04_RS32495 [WP_034796257_1] or FA04_RS00850 [WP_034797133_1] or FA04_RS02525 [WP_034801137_1]

8. 3-hydroxyacyl-CoA dehydratase (3-hydroxydodecanoyl-CoA) (ECOAH5), EC 4.2.1.74
   (S)-3-Hydroxydodecanoyl-CoA <=> Trans-Dodec-2-enoyl-CoA + H2O  (cytosol)
   Genes: FA04_RS11655 [WP_034791976_1] or FA04_RS19765 [WP_034797495_1] or FA04_RS04905 [WP_034803661_1]

9. Acyl-CoA dehydrogenase (tetradecanoyl-CoA) (ACOAD6f), EC 1.3.99.3
   Flavin adenine dinucleotide oxidized + Tetradecanoyl-CoA (n-C14:0CoA) <=> Flavin adenine dinucleotide reduced + Trans-Tetradec-2-enoyl-CoA  (cytosol)
   Genes: FA04_RS25250 [WP_029742745_1] or FA04_RS32495 [WP_034796257_1] or FA04_RS00850 [WP_034797133_1] or FA04_RS02525 [WP_034801137_1]

10. 3-cis-2-trans-enoyl-CoA isomerase (CTECOAI6), EC 5.3.3.8
   Tetradecenoyl-CoA (n-C14:1CoA) <=> Trans-Tetradec-2-enoyl-CoA  (cytosol)
   Genes: FA04_RS11655 [WP_034791976_1] or FA04_RS00275 [WP_034797382_1] or FA04_RS04905 [WP_034803661_1]

11. 3-hydroxyacyl-CoA dehydratase (3-hydroxytetradecanoyl-CoA) (ECOAH6), EC 4.2.1.74
   (S)-3-Hydroxytetradecanoyl-CoA <=> H2O + Trans-Tetradec-2-enoyl-CoA  (cytosol)
   Genes: FA04_RS11655 [WP_034791976_1] or FA04_RS19765 [WP_034797495_1] or FA04_RS04905 [WP_034803661_1]

12. Acyl-CoA dehydrogenase (octadecanoyl-CoA) (ACOAD8f)
   Flavin adenine dinucleotide oxidized + Stearoyl-CoA (n-C18:0CoA) <=> Flavin adenine dinucleotide reduced + Trans-Octadec-2-enoyl-CoA  (cytosol)
   Genes: FA04_RS25250 [WP_029742745_1] or FA04_RS32495 [WP_034796257_1] or FA04_RS00850 [WP_034797133_1] or FA04_RS02525 [WP_034801137_1]

13. 3-cis-2-trans-enoyl-CoA isomerase (CTECOAI8), EC 5.3.3.8
   Octadecenoyl-CoA (n-C18:1CoA) <=> Trans-Octadec-2-enoyl-CoA  (cytosol)
   Genes: FA04_RS11655 [WP_034791976_1] or FA04_RS00275 [WP_034797382_1] or FA04_RS04905 [WP_034803661_1]

14. 3-hydroxyacyl-CoA dehydratase (3-hydroxyoctadecanoyl-CoA) (ECOAH8), EC 4.2.1.134
   (S)-3-Hydroxyoctadecanoyl-CoA <=> H2O + Trans-Octadec-2-enoyl-CoA  (cytosol)
   Genes: FA04_RS11655 [WP_034791976_1] or FA04_RS04905 [WP_034803661_1]

15. 3-cis-2-trans-enoyl-CoA isomerase (CTECOAI7), EC 5.3.3.8
   Hexadecenoyl-CoA (n-C16:1CoA) <=> Trans-Hexadec-2-enoyl-CoA  (cytosol)
   Genes: FA04_RS11655 [WP_034791976_1] or FA04_RS00275 [WP_034797382_1] or FA04_RS04905 [WP_034803661_1]

16. Acyl-CoA dehydrogenase (hexadecanoyl-CoA) (ACOAD7f), EC 1.3.99.3
   Flavin adenine dinucleotide oxidized + Palmitoyl-CoA (n-C16:0CoA) <=> Flavin adenine dinucleotide reduced + Trans-Hexadec-2-enoyl-CoA  (cytosol)
   Genes: FA04_RS25250 [WP_029742745_1] or FA04_RS32495 [WP_034796257_1] or FA04_RS00850 [WP_034797133_1] or FA04_RS02525 [WP_034801137_1]

17. 3-hydroxyacyl-CoA dehydratase (3-hydroxyhexadecanoyl-CoA) (ECOAH7), EC 4.2.1.74
   (S)-3-Hydroxyhexadecanoyl-CoA <=> H2O + Trans-Hexadec-2-enoyl-CoA  (cytosol)
   Genes: FA04_RS11655 [WP_034791976_1] or FA04_RS19765 [WP_034797495_1] or FA04_RS04905 [WP_034803661_1]

18. Acetyl-CoA C-acetyltransferase (ACACT1r), EC 2.3.1.9
   2 Acetyl-CoA <=> Acetoacetyl-CoA + Coenzyme A  (cytosol)
   Genes: FA04_RS00845 [WP_034797134_1] or FA04_RS02585 [WP_034801161_1] or FA04_RS17330 [WP_034802919_1] or pcaF [WP_034805843_1]

19. 3-hydroxyacyl-CoA dehydrogenase (acetoacetyl-CoA) (HACD1), EC 1.1.1.35
   Acetoacetyl-CoA + H+ + Nicotinamide adenine dinucleotide - reduced <=> (S)-3-Hydroxybutanoyl-CoA + Nicotinamide adenine dinucleotide  (cytosol)
   Genes: FA04_RS11410 [WP_034792138_1] or FA04_RS14085 [WP_034806743_1]

20. 3-hydroxyacyl-CoA dehydrogenase (acetoacetyl-CoA) (HACD1i), EC 1.1.1.35
   (S)-3-Hydroxybutanoyl-CoA + Nicotinamide adenine dinucleotide => Acetoacetyl-CoA + H+ + Nicotinamide adenine dinucleotide - reduced  (cytosol)
   Genes: FA04_RS32515 [WP_034796250_1] or FA04_RS00275 [WP_034797382_1] or FA04_RS25470 [WP_034800064_1]

21. 3-ketoacyl-CoA thiolase (KAT1), EC 2.3.1.9
   Acetoacetyl-CoA + Coenzyme A => 2 Acetyl-CoA  (cytosol)
   Genes: FA04_RS15945 [WP_034787179_1]

22. Acetyl-CoA C-acyltransferase (butanoyl-CoA) (r) (ACACT2r), EC 2.3.1.9
   Acetyl-CoA + Butanoyl-CoA <=> 3-Oxohexanoyl-CoA + Coenzyme A  (cytosol)
   Genes: FA04_RS00845 [WP_034797134_1] or FA04_RS02585 [WP_034801161_1] or FA04_RS17330 [WP_034802919_1]

23. 3-hydroxyacyl-CoA dehydrogenase (3-oxohexanoyl-CoA) (HACD2), EC 1.1.1.35
   3-Oxohexanoyl-CoA + H+ + Nicotinamide adenine dinucleotide - reduced <=> (S)-3-Hydroxyhexanoyl-CoA + Nicotinamide adenine dinucleotide  (cytosol)
   Genes: FA04_RS11410 [WP_034792138_1] or FA04_RS14085 [WP_034806743_1]

24. 3-hydroxyacyl-CoA dehydrogenase (3-oxohexanoyl-CoA) (HACD2i), EC 1.1.1.35
   (S)-3-Hydroxyhexanoyl-CoA + Nicotinamide adenine dinucleotide => 3-Oxohexanoyl-CoA + H+ + Nicotinamide adenine dinucleotide - reduced  (cytosol)
   Genes: FA04_RS00275 [WP_034797382_1] or FA04_RS25470 [WP_034800064_1]

25. Acetyl-CoA C-acyltransferase (hexanoyl-CoA) (r) (ACACT3r), EC 2.3.1.9
   Acetyl-CoA + Hexanoyl-CoA (n-C6:0CoA) <=> 3-Oxooctanoyl-CoA + Coenzyme A  (cytosol)
   Genes: FA04_RS00845 [WP_034797134_1] or FA04_RS02585 [WP_034801161_1]

26. 3-hydroxyacyl-CoA dehydrogenase (3-oxooctanoyl-CoA) (HACD3), EC 1.1.1.35
   3-Oxooctanoyl-CoA + H+ + Nicotinamide adenine dinucleotide - reduced <=> (S)-3-Hydroxyoctanoyl-CoA + Nicotinamide adenine dinucleotide  (cytosol)
   Genes: FA04_RS11410 [WP_034792138_1] or FA04_RS14085 [WP_034806743_1]

27. 3-hydroxyacyl-CoA dehydrogenase (3-oxooctanoyl-CoA) (HACD3i), EC 1.1.1.35
   (S)-3-Hydroxyoctanoyl-CoA + Nicotinamide adenine dinucleotide => 3-Oxooctanoyl-CoA + H+ + Nicotinamide adenine dinucleotide - reduced  (cytosol)
   Genes: FA04_RS00275 [WP_034797382_1] or FA04_RS25470 [WP_034800064_1]

28. Acetyl-CoA C-acyltransferase (octanoyl-CoA) (r) (ACACT4r), EC 2.3.1.9
   Acetyl-CoA + Octanoyl-CoA (n-C8:0CoA) <=> 3-Oxodecanoyl-CoA + Coenzyme A  (cytosol)
   Genes: FA04_RS00845 [WP_034797134_1] or FA04_RS02585 [WP_034801161_1]

29. 3-hydroxyacyl-CoA dehydrogenase (3-oxodecanoyl-CoA) (HACD4), EC 1.1.1.35
   3-Oxodecanoyl-CoA + H+ + Nicotinamide adenine dinucleotide - reduced <=> (S)-3-Hydroxydecanoyl-CoA + Nicotinamide adenine dinucleotide  (cytosol)
   Genes: FA04_RS11410 [WP_034792138_1] or FA04_RS14085 [WP_034806743_1]

30. 3-hydroxyacyl-CoA dehydratase (3-hydroxydecanoyl-CoA) (ECOAH4), EC 4.2.1.74
   (S)-3-Hydroxydecanoyl-CoA <=> Trans-Dec-2-enoyl-CoA + H2O  (cytosol)
   Genes: FA04_RS11655 [WP_034791976_1] or FA04_RS19765 [WP_034797495_1] or FA04_RS04905 [WP_034803661_1]

31. Acyl-CoA dehydrogenase (decanoyl-CoA) (ACOAD4f), EC 1.3.99.3
   Decanoyl-CoA (n-C10:0CoA) + Flavin adenine dinucleotide oxidized <=> Trans-Dec-2-enoyl-CoA + Flavin adenine dinucleotide reduced  (cytosol)
   Genes: FA04_RS25250 [WP_029742745_1] or FA04_RS32495 [WP_034796257_1] or FA04_RS00850 [WP_034797133_1] or FA04_RS02525 [WP_034801137_1]

32. 3-hydroxyacyl-CoA dehydrogenase (3-oxodecanoyl-CoA) (HACD4i), EC 1.1.1.35
   (S)-3-Hydroxydecanoyl-CoA + Nicotinamide adenine dinucleotide => 3-Oxodecanoyl-CoA + H+ + Nicotinamide adenine dinucleotide - reduced  (cytosol)
   Genes: FA04_RS00275 [WP_034797382_1] or FA04_RS25470 [WP_034800064_1]

33. Acetyl-CoA C-acyltransferase (dodecanoyl-CoA) (r) (ACACT6r), EC 2.3.1.9
   Acetyl-CoA + Dodecanoyl-CoA (n-C12:0CoA) <=> 3-Oxotetradecanoyl-CoA + Coenzyme A  (cytosol)
   Genes: FA04_RS00845 [WP_034797134_1] or FA04_RS02585 [WP_034801161_1]

34. 3-hydroxyacyl-CoA dehydrogenase (3-oxotetradecanoyl-CoA) (HACD6), EC 1.1.1.35
   3-Oxotetradecanoyl-CoA + H+ + Nicotinamide adenine dinucleotide - reduced <=> (S)-3-Hydroxytetradecanoyl-CoA + Nicotinamide adenine dinucleotide  (cytosol)
   Genes: FA04_RS11410 [WP_034792138_1] or FA04_RS14085 [WP_034806743_1]

35. 3-hydroxyacyl-CoA dehydrogenase (3-oxotetradecanoyl-CoA) (HACD6i), EC 1.1.1.35
   (S)-3-Hydroxytetradecanoyl-CoA + Nicotinamide adenine dinucleotide => 3-Oxotetradecanoyl-CoA + H+ + Nicotinamide adenine dinucleotide - reduced  (cytosol)
   Genes: FA04_RS00275 [WP_034797382_1] or FA04_RS25470 [WP_034800064_1]

36. Acetyl-CoA C-acyltransferase (tetradecanoyl-CoA) (r) (ACACT7r), EC 2.3.1.9
   Acetyl-CoA + Tetradecanoyl-CoA (n-C14:0CoA) <=> 3-Oxohexadecanoyl-CoA + Coenzyme A  (cytosol)
   Genes: FA04_RS00845 [WP_034797134_1] or FA04_RS02585 [WP_034801161_1]

37. 3-hydroxyacyl-CoA dehydrogenase (3-oxohexadecanoyl-CoA) (HACD7), EC 1.1.1.35
   3-Oxohexadecanoyl-CoA + H+ + Nicotinamide adenine dinucleotide - reduced <=> (S)-3-Hydroxyhexadecanoyl-CoA + Nicotinamide adenine dinucleotide  (cytosol)
   Genes: FA04_RS11410 [WP_034792138_1] or FA04_RS14085 [WP_034806743_1]

38. 3-hydroxyacyl-CoA dehydrogenase (3-oxohexadecanoyl-CoA) (HACD7i), EC 1.1.1.35
   (S)-3-Hydroxyhexadecanoyl-CoA + Nicotinamide adenine dinucleotide => 3-Oxohexadecanoyl-CoA + H+ + Nicotinamide adenine dinucleotide - reduced  (cytosol)
   Genes: FA04_RS00275 [WP_034797382_1] or FA04_RS25470 [WP_034800064_1]

39. Acetyl-CoA acyltransferase (hexadecanoyl-CoA), (r) (ACACT8r)
   3-Oxooctadecanoyl-CoA + Coenzyme A <=> Acetyl-CoA + Palmitoyl-CoA (n-C16:0CoA)  (cytosol)
   Genes: FA04_RS00845 [WP_034797134_1]

40. Acetyl-CoA carboxylase (ACCOAC), EC 6.4.1.2
   Acetyl-CoA + ATP + Bicarbonate => ADP + H+ + Malonyl-CoA + Phosphate  (cytosol)
   Genes: accC [WP_034795446_1] and accB [WP_034795447_1] and accD [WP_034801670_1] and FA04_RS14265 [WP_034806530_1]

41. Malonyl-CoA-ACP transacylase (MCOATA), EC 2.3.1.86
   Acyl carrier protein + Malonyl-CoA <=> Coenzyme A + Malonyl-[acyl-carrier protein]  (cytosol)
   Genes: fabD [WP_034803962_1] or (FA04_RS04345 [WP_003531676_1] and fabD [WP_034803962_1])

42. Fatty acid biosynthesis (n-C12:0) (C120SN)
   Acetoacetyl-ACP + 14 H+ + 4 Malonyl-[acyl-carrier protein] + 10 Nicotinamide adenine dinucleotide phosphate - reduced => 4 Acyl carrier protein + 4 CO2 + Dodecanoyl-ACP (n-C12:0ACP) + 5 H2O + 10 Nicotinamide adenine dinucleotide phosphate  (cytosol)
   Genes: (fabI [WP_029742377_1] and fabB [WP_029742378_1] and fabA [WP_029742379_1] and fabG [WP_034803959_1]) or (fabI [WP_029742377_1] and fabB [WP_029742378_1] and FA04_RS08705 [WP_034788315_1] and fabG [WP_034803959_1]) or (fabI [WP_029742377_1] and fabA [WP_029742379_1] and fabF [WP_034803942_1] and fabG [WP_034803959_1]) or (fabI [WP_029742377_1] and FA04_RS08705 [WP_034788315_1] and fabF [WP_034803942_1] and fabG [WP_034803959_1])

43. Acetyl-CoA ACP transacylase (ACOATA), EC 2.3.1.86
   Acyl carrier protein + Acetyl-CoA <=> Acetyl-ACP + Coenzyme A  (cytosol)
   Genes: fabB [WP_029742378_1] or FA04_RS04790 [WP_034803724_1] or fabF [WP_034803942_1] or (FA04_RS04345 [WP_003531676_1] and FA04_RS04790 [WP_034803724_1])

44. Beta-ketoacyl-ACP synthase (KAS14), EC 2.3.1.86
   Acetyl-ACP + H+ + Malonyl-[acyl-carrier protein] => Acyl carrier protein + Acetoacetyl-ACP + CO2  (cytosol)
   Genes: fabB [WP_029742378_1] or FA04_RS08695 [WP_034788320_1] or FA04_RS04790 [WP_034803724_1] or fabF [WP_034803942_1]

45. Fatty acid biosynthesis (n-C14:0) (C140SN)
   Acetoacetyl-ACP + 17 H+ + 5 Malonyl-[acyl-carrier protein] + 12 Nicotinamide adenine dinucleotide phosphate - reduced => 5 Acyl carrier protein + 5 CO2 + 6 H2O + Myristoyl-ACP (n-C14:0ACP) + 12 Nicotinamide adenine dinucleotide phosphate  (cytosol)
   Genes: (fabI [WP_029742377_1] and fabB [WP_029742378_1] and fabA [WP_029742379_1] and fabG [WP_034803959_1]) or (fabI [WP_029742377_1] and fabB [WP_029742378_1] and FA04_RS08705 [WP_034788315_1] and fabG [WP_034803959_1]) or (fabI [WP_029742377_1] and fabA [WP_029742379_1] and fabF [WP_034803942_1] and fabG [WP_034803959_1]) or (fabI [WP_029742377_1] and FA04_RS08705 [WP_034788315_1] and fabF [WP_034803942_1] and fabG [WP_034803959_1])

46. Fatty acid biosynthesis (n-C14:1) (C141SN)
   Acetoacetyl-ACP + 16 H+ + 5 Malonyl-[acyl-carrier protein] + 11 Nicotinamide adenine dinucleotide phosphate - reduced => 5 Acyl carrier protein + 5 CO2 + 6 H2O + 11 Nicotinamide adenine dinucleotide phosphate + Cis-tetradec-7-enoyl-[acyl-carrier protein] (n-C14:1)  (cytosol)
   Genes: fabI [WP_029742377_1] and fabB [WP_029742378_1] and fabA [WP_029742379_1] and FA04_RS08705 [WP_034788315_1] and fabG [WP_034803959_1]

47. Fatty acid biosynthesis (n-C16:0) (C160SN)
   Acetoacetyl-ACP + 20 H+ + 6 Malonyl-[acyl-carrier protein] + 14 Nicotinamide adenine dinucleotide phosphate - reduced => 6 Acyl carrier protein + 6 CO2 + 7 H2O + 14 Nicotinamide adenine dinucleotide phosphate + Palmitoyl-ACP (n-C16:0ACP)  (cytosol)
   Genes: (fabI [WP_029742377_1] and fabB [WP_029742378_1] and fabA [WP_029742379_1] and fabG [WP_034803959_1]) or (fabI [WP_029742377_1] and fabB [WP_029742378_1] and FA04_RS08705 [WP_034788315_1] and fabG [WP_034803959_1]) or (fabI [WP_029742377_1] and fabA [WP_029742379_1] and fabF [WP_034803942_1] and fabG [WP_034803959_1]) or (fabI [WP_029742377_1] and FA04_RS08705 [WP_034788315_1] and fabF [WP_034803942_1] and fabG [WP_034803959_1])

48. Fatty acid biosynthesis (n-C16:1) (C161SN)
   Acetoacetyl-ACP + 19 H+ + 6 Malonyl-[acyl-carrier protein] + 13 Nicotinamide adenine dinucleotide phosphate - reduced => 6 Acyl carrier protein + 6 CO2 + 7 H2O + Cis-hexadec-9-enoyl-[acyl-carrier protein] (n-C16:1) + 13 Nicotinamide adenine dinucleotide phosphate  (cytosol)
   Genes: fabI [WP_029742377_1] and fabB [WP_029742378_1] and fabA [WP_029742379_1] and FA04_RS08705 [WP_034788315_1] and fabG [WP_034803959_1]

49. Fatty acid biosynthesis (n-C18:1) (C181SN)
   Acetoacetyl-ACP + 22 H+ + 7 Malonyl-[acyl-carrier protein] + 15 Nicotinamide adenine dinucleotide phosphate - reduced => 7 Acyl carrier protein + 7 CO2 + 8 H2O + 15 Nicotinamide adenine dinucleotide phosphate + Cis-octadec-11-enoyl-[acyl-carrier protein] (n-C18:1)  (cytosol)
   Genes: fabI [WP_029742377_1] and fabB [WP_029742378_1] and fabA [WP_029742379_1] and FA04_RS08705 [WP_034788315_1] and fabF [WP_034803942_1] and fabG [WP_034803959_1]

50. 3-hydroxy-myristoyl-ACP synthesis (KAS16)
   Dodecanoyl-ACP (n-C12:0ACP) + 2 H+ + Malonyl-[acyl-carrier protein] + Nicotinamide adenine dinucleotide phosphate - reduced => (R)-3-Hydroxytetradecanoyl-[acyl-carrier protein] + Acyl carrier protein + CO2 + Nicotinamide adenine dinucleotide phosphate  (cytosol)
   Genes: (fabB [WP_029742378_1] and fabG [WP_034803959_1]) or (fabF [WP_034803942_1] and fabG [WP_034803959_1])

51. Beta-ketoacyl-ACP synthase (2) (KAS15), EC 2.3.1.180
   Acetyl-CoA + H+ + Malonyl-[acyl-carrier protein] => Acetoacetyl-ACP + CO2 + Coenzyme A  (cytosol)
   Genes: FA04_RS04790 [WP_034803724_1] or fabF [WP_034803942_1]

52. Malonyl-ACP decarboxylase (MACPD), EC 4.1.1.87
   H+ + Malonyl-[acyl-carrier protein] => Acetyl-ACP + CO2  (cytosol)
   Genes: fabB [WP_029742378_1] or FA04_RS04790 [WP_034803724_1] or fabF [WP_034803942_1]

53. Acetyl-CoA C-acyltransferase (decanoyl-CoA) (r) (ACACT5r), EC 2.3.1.9
   3-Oxododecanoyl-CoA + Coenzyme A => Acetyl-CoA + Decanoyl-CoA (n-C10:0CoA)  (cytosol)
   Genes: FA04_RS00845 [WP_034797134_1] or FA04_RS02585 [WP_034801161_1]

54. CDP-Diacylglycerol pyrophostatase (Ecoli) (CDAPPA_EC)
   H2O + 0.02 CDPdiacylglycerol (E coli) => CMP + 2 H+ + 0.02 Phosphatidate (E.coli)  (cytosol)

55. CDP-Diacylglycerol synthetase (Ecoli) (DASYN_EC)
   CTP + H+ + 0.02 Phosphatidate (E.coli) <=> Diphosphate + 0.02 CDPdiacylglycerol (E coli)  (cytosol)
   Genes: FA04_RS06345 [WP_034796700_1]

56. 3-hydroxyacyl-CoA dehydrogenase (3-oxododecanoyl-CoA) (HACD5), EC 1.1.1.35
   3-Oxododecanoyl-CoA + H+ + Nicotinamide adenine dinucleotide - reduced <=> (S)-3-Hydroxydodecanoyl-CoA + Nicotinamide adenine dinucleotide  (cytosol)
   Genes: FA04_RS11410 [WP_034792138_1] or FA04_RS14085 [WP_034806743_1]

57. 3-hydroxyacyl-CoA dehydrogenase (3-oxododecanoyl-CoA) (HACD5i), EC 1.1.1.35
   (S)-3-Hydroxydodecanoyl-CoA + Nicotinamide adenine dinucleotide => 3-Oxododecanoyl-CoA + H+ + Nicotinamide adenine dinucleotide - reduced  (cytosol)
   Genes: FA04_RS00275 [WP_034797382_1] or FA04_RS25470 [WP_034800064_1]

58. 3-hydroxyacyl-CoA dehydrogenase (3-oxooctadecanoyl-CoA), peroxisomal (HACD8), EC 1.1.1.35
   3-Oxooctadecanoyl-CoA + H+ + Nicotinamide adenine dinucleotide - reduced <=> (S)-3-Hydroxyoctadecanoyl-CoA + Nicotinamide adenine dinucleotide  (cytosol)
   Genes: FA04_RS11410 [WP_034792138_1] or FA04_RS14085 [WP_034806743_1]

59. 3-hydroxyacyl-CoA dehydrogenase (3-oxooctadecanoyl-CoA) (HACD8i), EC 1.1.1.35
   (S)-3-Hydroxyoctadecanoyl-CoA + Nicotinamide adenine dinucleotide => 3-Oxooctadecanoyl-CoA + H+ + Nicotinamide adenine dinucleotide - reduced  (cytosol)
   Genes: FA04_RS00275 [WP_034797382_1]